# Glutathione metabolism - Providencia zhijiangensis
KEGG pathway pzj00480
Organism: Providencia zhijiangensis (Prokaryotes > Bacteria > Enterobacteria > Providencia)
The steps and any description are KEGG's general ones. This genome's genes are matched to them by orthology.
Only part of this genome's gene assignments is listed here.
Class: Metabolism > Metabolism of other amino acids

[Glutathione biosynthesis, glutamate => glutathione (module M00118, complete in this genome)]
Step 1: L-Glutamate => gamma-L-Glutamyl-L-cysteine. ATP + L-Glutamate + L-Cysteine <=> ADP + Orthophosphate + gamma-L-Glutamyl-L-cysteine (R00894, EC 6.3.2.2). Catalysed by glutamate---cysteine ligase: gshA (QS795_004150).
Step 2: gamma-L-Glutamyl-L-cysteine => Glutathione. ATP + gamma-L-Glutamyl-L-cysteine + Glycine <=> ADP + Orthophosphate + Glutathione (R00497, EC 6.3.2.3). Catalysed by glutathione synthase: gshB (QS795_003950).

[Further reactions]
- NADPH + Glutathione disulfide => NADP+ + Glutathione. 2 Glutathione + NADP+ <=> Glutathione disulfide + NADPH + H+ (R00115, EC 1.8.1.7). Catalysed by glutathione reductase (NADPH): gorA (QS795_001290).
- Glutathione => Glutathione disulfide. Hydrogen peroxide + 2 Glutathione <=> Glutathione disulfide + 2 H2O (R00274, EC 1.11.1.9). Catalysed by glutathione peroxidase: QS795_006590.
- Cys-Gly => Glycine + L-Cysteine. Cys-Gly + H2O <=> L-Cysteine + Glycine (R00899, EC 3.4.11.1, 3.4.11.2, 3.4.11.23, 3.4.13.-). Catalysed by leucyl aminopeptidase: pepA (QS795_015575); aminopeptidase N: pepN (QS795_005650); dipeptidase D: pepD (QS795_004065); PepB aminopeptidase: pepB (QS795_011450).
- Spermidine + Glutathione => Glutathionylspermidine. ATP + Glutathione + Spermidine <=> ADP + Orthophosphate + Glutathionylspermidine (R01917, EC 6.3.1.8). Catalysed by glutathionylspermidine amidase/synthetase: gss (QS795_008450).
- Glutathionylspermidine => Spermidine + Glutathione. Glutathionylspermidine + H2O <=> Glutathione + Spermidine (R01918, EC 3.5.1.78). Catalysed by glutathionylspermidine amidase/synthetase: gss.
- R-S-Cysteinylglycine => S-Substituted L-cysteine + Glycine. R-S-Cysteinylglycine + H2O <=> S-Substituted L-cysteine + Glycine (R04951, EC 3.4.11.1, 3.4.11.2, 3.4.11.23, 3.4.13.-). Catalysed by leucyl aminopeptidase: pepA; aminopeptidase N: pepN; dipeptidase D: pepD; PepB aminopeptidase: pepB.
- NADP+ => NADPH. Isocitrate + NADP+ <=> 2-Oxoglutarate + CO2 + NADPH + H+ (R00267, EC 1.1.1.42). Catalysed by isocitrate dehydrogenase: icd (QS795_009835).
- NADP+ => NADPH. 6-Phospho-D-gluconate + NADP+ <=> D-Ribulose 5-phosphate + CO2 + NADPH + H+ (R01528, EC 1.1.1.44). Catalysed by 6-phosphogluconate dehydrogenase: gndA (QS795_005135).
- NADP+ => NADPH. beta-D-Glucose 6-phosphate + NADP+ <=> D-Glucono-1,5-lactone 6-phosphate + NADPH + H+ (R02736, EC 1.1.1.363, 1.1.1.49). Catalysed by glucose-6-phosphate 1-dehydrogenase: zwf (QS795_007805).

[Modules complete in this genome]
- Glutathione biosynthesis, glutamate => glutathione (M00118)
